# Cell cycle organisation > DNA replication > initiation > auxiliary factor (CDC45)

Organism: Petunia axillaris
Source: MapMan bin assignment (PLAZA 5.0)

Genes assigned to this bin (1):
- Peaxi162Scf00238g00032

Identifier: 13.2.2.1
Parent bin: Cell cycle organisation > DNA replication > initiation
